Exchange and demand reactions in Chondromyces crocatus Cm c5
Subsystem of EMBL GEMs Chondromyces crocatus Cm c5, a genome-scale metabolic model of Chondromyces crocatus Cm c5. It holds 138 reactions.

Boundary reactions, extracellular space, both ways: D-Glucose; H2O; 2',3'-Cyclic UMP; H+; 2-Oxobutanoate; 2-Phosphoglycolate; 3,4-Dihydroxybenzoate; L-Leucine; 3-Methylbutanoic acid; 4-Hydroxybenzoate; Chloride; Dextrin; Acetoacetate; Acetaldehyde; Acetate; Phosphate; R Acetoin; Ammonium; 2-Oxoglutarate; L-Malate; D-Alanyl-D-alanine; L-Cysteine; D-Alanine; L-Arginine; Cys-Gly; Maltose; Amylose (n=300 repeat units, alpha-1,4-glc); Fe3+; L-Aspartate; Arsenite; Arsenate; Potassium; Methanol; Butanol; Butyrate (n-C4:0); Benzoate; Calcium; Choline sulfate; Citrate; Magnesium; Mn2+; Co2+; Zinc; Succinate; Formate; Oxalate; CO2; Cu2+; Cu+; O2; L-Glutamate; Diacetyl; DAMP; Decanoate (n-C10:0); DCMP; DGMP; Dimethyl sulfide; Dimethyl sulfoxide; D-Galacturonate; Ethanol; H2; Fe2+; Enterochelin; Fe-enterobactin; Ferulate; D-Fructose; Fumarate; D-Galactose; Reduced glutathione; D-Gluconate; D-Glucuronate; Beta-1,3/1,4-glucan (Barley, n=6, Glc beta1->3,4 Glc); Beta-1,3/1,4-glucan (Barley, n=4, Glc beta1->3,4 Glc); Glycerol 3-phosphate; Glycine betaine; Glycogen (n=1500 repeat units) (glc alpha 1,4/6 glc); Glycerol; Guanine; Hydrogen sulfide; L-Histidine; 4-Hydroxyphenylacetate; Hypoxanthine; Taurine; Isobutyrate; L-Isoleucine; IMP; L-Lactate; Laminaribiose; Laminarin (n=30 repeat units, beta -1,3 glc); D-Malate; Maltoheptaose; D-Mannose; Melibiose; L-Methionine; Molybdate; Undecaprenyl diphosphate; NMN; Nitrite; UMP; N Ribosylnicotinamide C11H15N2O5; Nitrate; Nitric oxide; Oxaloacetate; Undecaprenyl diphosphate galactose-rhamnose-mannose-abequose-acetyl; Octanoate (n-C8:0); Orotate; Phenylacetic acid; Phthiocerol dimycocerosate A (Mtb); Propionate (n-C3:0); Putrescine; Pyruvate; Sulfate; Urate; L-Tryptophan; L-Valine; Spermidine; D-Ribose; Salmochelin-S4-Fe-III; Salmochelin-S4; D-Sorbitol; Sulfite; Sulfur; Sucrose; D-tartrate; Toluene; Trehalose; Thiosulfate; Undecaprenyl phosphate; Vanillin; Xanthosine 5'-phosphate; D-Xylose.
Boundary reactions, cytosol, leaves the system: P-Cresol; 4-Hydroxy-benzyl alcohol; 5'-deoxyribose; Heme O; Lipoate (protein bound); Molybdate; Siroheme.